A KEGG organism pathway
Organism: Flavobacterium enshiense (Prokaryotes > Bacteria > Bacteroidota > Flavobacterium)
Genes are placed on KEGG's reference pathway by orthology. The organism may not use every step.

## Reaction sequence 1 (genes listed for only part of it)
1) Propanoyl-CoA => (S)-Methylmalonyl-CoA. Reaction R01859. No gene is listed for this step.
2) (S)-Methylmalonyl-CoA <=> (R)-Methylmalonyl-CoA. (R)-Methylmalonyl-CoA <=> (S)-Methylmalonyl-CoA (R02765, EC 5.1.99.1). Catalysed by methylmalonyl-CoA/ethylmalonyl-CoA epimerase: mce (LZF87_04150).
3) (R)-Methylmalonyl-CoA <=> Succinyl-CoA (R00833, EC 5.4.99.2). Catalysed by methylmalonyl-CoA mutase: scpA (LZF87_07085), LZF87_07090.

## Further reactions
- (Z)-But-2-ene-1,2,3-tricarboxylate <=> (2S,3R)-3-Hydroxybutane-1,2,3-tricarboxylate. (2S,3R)-3-Hydroxybutane-1,2,3-tricarboxylate <=> (Z)-But-2-ene-1,2,3-tricarboxylate + H2O (R04425, EC 4.2.1.99). Catalysed by aconitate hydratase 2 / 2-methylisocitrate dehydratase: LZF87_00085; aconitate hydratase A / 2-methylisocitrate dehydratase: LZF87_00080.
- Propanoyl-CoA <=> Propionyladenylate. Propionyladenylate + CoA <=> AMP + Propanoyl-CoA (R00926, EC 6.2.1.1). Catalysed by acetyl-CoA synthetase: acs (LZF87_10460).
- Propionyladenylate <=> Propanoate. ATP + Propanoate <=> Diphosphate + Propionyladenylate (R01354, EC 6.2.1.1). Catalysed by acetyl-CoA synthetase: acs.
- Thiamin diphosphate + 2-Oxobutanoate => 2-(alpha-Hydroxypropyl)thiamine diphosphate. 2-Oxobutanoate + Thiamin diphosphate <=> 2-(alpha-Hydroxypropyl)thiamine diphosphate + CO2 (R10996, EC 1.2.4.4). Catalysed by 2-oxoisovalerate dehydrogenase E1 component: LZF87_00365, LZF87_10230.
- 2-(alpha-Hydroxypropyl)thiamine diphosphate + Enzyme N6-(lipoyl)lysine <=> Enzyme N6-(S-propyldihydrolipoyl)lysine + Thiamin diphosphate (R10997, EC 1.2.4.4). Catalysed by 2-oxoisovalerate dehydrogenase E1 component: LZF87_00365, LZF87_10230.
- Enzyme N6-(dihydrolipoyl)lysine => Enzyme N6-(lipoyl)lysine. Enzyme N6-(dihydrolipoyl)lysine + NAD+ <=> Enzyme N6-(lipoyl)lysine + NADH + H+ (R07618, EC 1.8.1.4). Catalysed by dihydrolipoyl dehydrogenase: lpdA (LZF87_09430), lpdA (LZF87_11450).
- Acetyl-CoA => Malonyl-CoA. ATP + Acetyl-CoA + HCO3- <=> ADP + Orthophosphate + Malonyl-CoA (R00742, EC 6.4.1.2). Catalysed by acetyl-CoA carboxylase, biotin carboxylase subunit: accC (LZF87_04195); acetyl-CoA carboxylase carboxyl transferase subunit alpha: LZF87_13990; acetyl-CoA carboxylase carboxyl transferase subunit beta: accD (LZF87_05285); acetyl-CoA carboxylase biotin carboxyl carrier protein: accB (LZF87_04190).
- Succinate <=> Succinyl-CoA. ATP + Succinate + CoA <=> ADP + Orthophosphate + Succinyl-CoA (R00405, EC 6.2.1.5). Catalysed by succinyl-CoA synthetase alpha subunit: sucD (LZF87_10655); succinyl-CoA synthetase beta subunit: sucC (LZF87_13515).
- Methylglyoxal => Hydroxyacetone. Methylglyoxal + NADPH + H+ <=> Hydroxyacetone + NADP+ (R02528, EC 1.1.1.-). Catalysed by NADP-dependent alcohol dehydrogenase: LZF87_02790.

The pathway described above: Propanoate metabolism - Flavobacterium enshiense
KEGG pathway feh00640
Class: Metabolism > Carbohydrate metabolism
